A KEGG organism pathway
Organism: Nitrospirillum viridazoti (Prokaryotes > Bacteria > Alphaproteobacteria > Nitrospirillum)
Projected from a reference pathway through KEGG orthologs, so not all of it need apply to this organism.

Reaction sequence 1 (genes listed for only part of it)
1. GTP => 2,5-Diamino-6-(5-phospho-D-ribosylamino)pyrimidin-4(3H)-one. GTP + 4 H2O <=> Formate + 2,5-Diamino-6-(5-phospho-D-ribosylamino)pyrimidin-4(3H)-one + 2 Orthophosphate (R00425, EC 3.5.4.25). Catalysed by GTP cyclohydrolase II: ribA (Y958_13500); 3,4-dihydroxy 2-butanone 4-phosphate synthase / GTP cyclohydrolase II: ribB (Y958_07175).
2. 2,5-Diamino-6-(5-phospho-D-ribosylamino)pyrimidin-4(3H)-one => 5-Amino-6-(5'-phosphoribosylamino)uracil. 2,5-Diamino-6-(5-phospho-D-ribosylamino)pyrimidin-4(3H)-one + H2O <=> 5-Amino-6-(5'-phosphoribosylamino)uracil + Ammonia (R03459, EC 3.5.4.26). Catalysed by diaminohydroxyphosphoribosylaminopyrimidine deaminase / 5-amino-6-(5-phosphoribosylamino)uracil reductase: ribD (Y958_07165).
3. 5-Amino-6-(5'-phosphoribosylamino)uracil => 5-Amino-6-(5'-phospho-D-ribitylamino)uracil. 5-Amino-6-(5'-phospho-D-ribitylamino)uracil + NADP+ <=> 5-Amino-6-(5'-phosphoribosylamino)uracil + NADPH + H+ (R03458, EC 1.1.1.193). Catalysed by diaminohydroxyphosphoribosylaminopyrimidine deaminase / 5-amino-6-(5-phosphoribosylamino)uracil reductase: ribD.
4. 5-Amino-6-(5'-phospho-D-ribitylamino)uracil => 5-Amino-6-(1-D-ribitylamino)uracil. Reaction R07280. No gene is listed for this step.
5. New starting compound: D-Ribulose 5-phosphate => L-3,4-Dihydroxybutan-2-one 4-phosphate. D-Ribulose 5-phosphate <=> L-3,4-Dihydroxybutan-2-one 4-phosphate + Formate (R07281, EC 4.1.99.12). Catalysed by 3,4-dihydroxy 2-butanone 4-phosphate synthase: ribB (Y958_21820); 3,4-dihydroxy 2-butanone 4-phosphate synthase / GTP cyclohydrolase II: ribB.
6. 5-Amino-6-(1-D-ribitylamino)uracil + L-3,4-Dihydroxybutan-2-one 4-phosphate => 6,7-Dimethyl-8-(D-ribityl)lumazine. 5-Amino-6-(1-D-ribitylamino)uracil + L-3,4-Dihydroxybutan-2-one 4-phosphate <=> 6,7-Dimethyl-8-(D-ribityl)lumazine + 2 H2O + Orthophosphate (R04457, EC 2.5.1.78). Catalysed by 6,7-dimethyl-8-ribityllumazine synthase: ribH (Y958_07180), Y958_16520.
7. 6,7-Dimethyl-8-(D-ribityl)lumazine => Riboflavin. 2 6,7-Dimethyl-8-(D-ribityl)lumazine <=> Riboflavin + 5-Amino-6-(1-D-ribitylamino)uracil (R00066, EC 2.5.1.9). Catalysed by riboflavin synthase: Y958_07170.
8. Riboflavin => FMN. ATP + Riboflavin <=> ADP + FMN (R00549, EC 2.7.1.26). Catalysed by riboflavin kinase / FMN adenylyltransferase: ribF (Y958_03305).
9. FMN => FAD. ATP + FMN <=> Diphosphate + FAD (R00161, EC 2.7.7.2). Catalysed by riboflavin kinase / FMN adenylyltransferase: ribF.

Further reactions
- FMN => Riboflavin. FMN + H2O <=> Riboflavin + Orthophosphate (R00548, EC 3.1.3.2). Catalysed by 4-phytase / acid phosphatase: Y958_04115, Y958_13160, Y958_24860.
- Reduced FMN => Dimethylbenzimidazole. Reduced FMN + Oxygen <=> Dimethylbenzimidazole + D-Erythrose 4-phosphate + H2O (R09083, EC 1.13.11.79). Catalysed by 5,6-dimethylbenzimidazole synthase: bluB (Y958_27810).
- Dimethylallyl phosphate + Reduced FMN => Prenylated FMNH2. Dimethylallyl phosphate + Reduced FMN <=> Prenylated FMNH2 + Orthophosphate (R11225, EC 2.5.1.129). Catalysed by flavin prenyltransferase: Y958_09845.
- FMN => Reduced FMN. Reduced FMN + NADP+ <=> FMN + NADPH + H+ (R05706, EC 1.5.1.38). Catalysed by FMN reductase: Y958_05195.

The pathway described above: Riboflavin metabolism - Nitrospirillum viridazoti
KEGG pathway nao00740
Class: Metabolism > Metabolism of cofactors and vitamins
